Organism: Raoultibacter timonensis CE91-St30, genome GCF_022845715.1 (Actinomycetota); 2 of 12 orthologous groups of one pathway present.

- ArfB, 2-amino-5-formylamino-6-ribosylaminopyrimidin-4-one 5'-monophosphate deformylase (COG1402; EC 3.5.1.102): MWL89_RS14935 (WP_102380131.1, 257 aa)
- RibF1, FAD synthase (COG0196; EC 2.7.7.2): MWL89_RS09190 (WP_102377965.1, 307 aa)
Not found in this genome: ribA (COG0807), gch3 (COG2429), RibD1 (COG0117), RibD2 (COG1985), RibB (COG0108), RibE (COG0054), RibC (COG0307), RibCA (COG1731), RifK (COG1339), RibL (COG0615)

Pathway or system: Riboflavin/FAD biosynthesis.
